Pathway: Glycosaminoglycan biosynthesis - keratan sulfate - Bufo gargarizans (Asiatic toad)
KEGG pathway bgar00533
Organism: Bufo gargarizans (Asiatic toad) (Eukaryotes > Animals > Amphibians > Anura)
The steps and any description are KEGG's general ones. This genome's genes are matched to them by orthology.
Class: Metabolism > Glycan biosynthesis and metabolism

[Genes]
* FUT8 (122922039): alpha-(1,6)-fucosyltransferase [K00717; EC 2.4.1.68]
* B3GNT2 (122933975): N-acetyllactosaminide beta-1,3-N-acetylglucosaminyltransferase 2 [K00741; EC 2.4.1.149]
* ST3GAL3 (122943549): CMP-N-acetylneuraminate-beta-1,4-galactoside alpha-2,3-sialyltransferase isoform X1 [K00781; EC 2.4.3.6]
* CHST1 (122921052): carbohydrate sulfotransferase 1 [K01022; EC 2.8.2.21]
* 122926092: carbohydrate sulfotransferase 1-like [K01022; EC 2.8.2.21]
* ST3GAL2 (122920282): CMP-N-acetylneuraminate-beta-galactosamide- alpha-2,3-sialyltransferase 2 [K03368; EC 2.4.3.2, 2.4.3.4]
* CHST2 (122934583): carbohydrate 6-sulfotransferase 2 [K04745; EC 2.8.2.-]
* B4GALT1 (122927900): beta-1,4-galactosyltransferase 1 [K07966; EC 2.4.1.22, 2.4.1.90, 2.4.1.38, 2.4.1.-]
* 122928504: beta-1,4-galactosyltransferase 1-like [K07966; EC 2.4.1.22, 2.4.1.90, 2.4.1.38, 2.4.1.-]
* B4GALT2 (122923553): beta-1,4-galactosyltransferase 2 [K07967; EC 2.4.1.22, 2.4.1.90, 2.4.1.38, 2.4.1.-]
* 122923865: beta-1,4-galactosyltransferase 3-like [K07968; EC 2.4.1.90, 2.4.1.38, 2.4.1.-]
* 122928965: beta-1,4-galactosyltransferase 3-like [K07968; EC 2.4.1.90, 2.4.1.38, 2.4.1.-]
* 122930596: beta-1,4-galactosyltransferase 3-like [K07968; EC 2.4.1.90, 2.4.1.38, 2.4.1.-]
* 122930605: beta-1,4-galactosyltransferase 3-like [K07968; EC 2.4.1.90, 2.4.1.38, 2.4.1.-]
* 122932313: beta-1,4-galactosyltransferase 3-like [K07968; EC 2.4.1.90, 2.4.1.38, 2.4.1.-]
* 122932314: beta-1,4-galactosyltransferase 3-like [K07968; EC 2.4.1.90, 2.4.1.38, 2.4.1.-]
* B4GALT4 (122930604): beta-1,4-galactosyltransferase 4 [K07969; EC 2.4.1.90, 2.4.1.275, 2.4.1.-]
